A KEGG organism pathway
Organism: Sulfurifustis variabilis (Prokaryotes > Bacteria > other Gammaproteobacteria > Sulfurifustis)
Projected from a reference pathway through KEGG orthologs, so not all of it need apply to this organism.

Reaction sequence 1 (genes listed for only part of it)
1. D-Glucose 1-phosphate => dTDP-glucose. dTTP + D-Glucose 1-phosphate <=> Diphosphate + dTDP-glucose (R02328, EC 2.7.7.24). Catalysed by glucose-1-phosphate thymidylyltransferase: SVA_2056.
2. dTDP-glucose => dTDP-4-oxo-6-deoxy-D-glucose. dTDP-glucose <=> dTDP-4-oxo-6-deoxy-D-glucose + H2O (R06513, EC 4.2.1.46). Catalysed by dTDP-glucose 4,6-dehydratase: SVA_2057.
3. dTDP-4-oxo-6-deoxy-D-glucose <=> dTDP-4-dehydro-beta-L-rhamnose (R06514, EC 5.1.3.13). Catalysed by dTDP-4-dehydrorhamnose 3,5-epimerase: SVA_1518.
4. dTDP-4-dehydro-beta-L-rhamnose => dTDP-L-rhamnose. Reaction R02777. No gene is listed for this step.

The pathway described above: Polyketide sugar unit biosynthesis - Sulfurifustis variabilis
KEGG pathway sva00523
Class: Metabolism > Metabolism of terpenoids and polyketides
